Csa04g035640 targets
Camelina sativa, PlantRegMap

Method: promoter motif matches that lie in conserved elements or pass the FunTFBS conservation filter

Targets with a functional binding site (FunTFBS) (73):
Csa01g002810 Csa01g002820 Csa01g016080 Csa01g021150 Csa01g035350 Csa02g002210 Csa03g001260 Csa03g014520 Csa03g023820 Csa03g023830 Csa03g024350 Csa04g030320 Csa05g003040 Csa05g004170 Csa05g041590 Csa05g092610 Csa06g018880 Csa06g021090 Csa06g028500 Csa06g043150 Csa06g050200 Csa06g052050 Csa07g004610 Csa07g016320 Csa07g047160
Csa07g047170 Csa08g006310 Csa08g013710 Csa09g047760 Csa09g062480 Csa09g072680 Csa09g075630 Csa09g075720 Csa09g090200 Csa09g091850 Csa10g002780 Csa10g020570 Csa10g049150 Csa11g010250 Csa11g014360 Csa11g023610 Csa11g043220 Csa11g053550 Csa11g064250 Csa12g034220 Csa12g038750 Csa13g008370 Csa13g019200 Csa13g019210 Csa13g022850
Csa13g053520 Csa14g009680 Csa14g036480 Csa14g043850 Csa15g002870 Csa15g002880 Csa15g019120 Csa15g024860 Csa15g025160 Csa16g008370 Csa16g022830 Csa16g034880 Csa17g011680 Csa17g014770 Csa18g002320 Csa18g009320 Csa18g024260 Csa18g041900 Csa19g005240 Csa19g021440 Csa19g025910 Csa19g054480 Csa20g054080
